Lipid metabolism > glycerolipid biosynthesis > phosphatidate > lyso-glycerophospholipid acyltransferase
Phyllostachys edulis, MapMan bin assignment (PLAZA 5.0)

Identifier: 5.2.1.5
Parent bin: Lipid metabolism > glycerolipid biosynthesis > phosphatidate

Genes assigned to this bin (1):
- PH02Gene20577
